EMBL GEMs Hippea jasoniae Mar08 272r: Folate Metabolism
Organism: Hippea jasoniae Mar08 272r
7 reactions and 5 genes.
The model file names no subsystems; reactions are grouped by the subsystem or pathway that their identifiers have in BiGG, VMH, KEGG or MetaCyc, so a group may be only a fragment of its pathway.

- Glycolaldehyde + H2O + Nicotinamide adenine dinucleotide -> Glycolate + 2 H+ + Nicotinamide adenine dinucleotide - reduced in the cytosol. Glycolaldehyde dehydrogenase (EC 1.2.1.21), encoded by WP_035589816.1.
- ATP + 2 Amino 4 hydroxy 6 hydroxymethyl 7 8 dihydropteridine -> AMP + H+ + 2 Amino 4 hydroxy 6 hydroxymethyl 7 8 dihydropteridine diphosphate in the cytosol. 2-amino-4-hydroxy-6-hydroxymethyldihydropteridine diphosphokinase, encoded by WP_051904343.1.
- 4-Aminobenzoate + 2 Amino 4 hydroxy 6 hydroxymethyl 7 8 dihydropteridine diphosphate -> Dihydropteroate + Diphosphate in the cytosol. Dihydropteroate synthase (EC 2.5.1.15), encoded by WP_084675037.1.
- 5,10-Methylenetetrahydrofolate + Nicotinamide adenine dinucleotide phosphate <-> 5,10-Methenyltetrahydrofolate + Nicotinamide adenine dinucleotide phosphate - reduced in the cytosol. Methylenetetrahydrofolate dehydrogenase (NADP) (EC 1.5.1.5), encoded by WP_035586973.1.
- H2O + 5,10-Methenyltetrahydrofolate <-> 10-Formyltetrahydrofolate + H+ in the cytosol. Methenyltetrahydrofolate cyclohydrolase (EC 3.5.4.9), encoded by WP_035586973.1.
- 5,10-Methylenetetrahydrofolate + Nicotinamide adenine dinucleotide -> 5,10-Methenyltetrahydrofolate + Nicotinamide adenine dinucleotide - reduced in the cytosol. Methylenetetrahydrofolate dehydrogenase  NAD (EC 1.5.1.15), encoded by WP_035586973.1.
- 2 H+ + 5,10-Methylenetetrahydrofolate + Nicotinamide adenine dinucleotide phosphate - reduced -> 5-Methyltetrahydrofolate + Nicotinamide adenine dinucleotide phosphate in the cytosol. 5 10 methylenetetrahydrofolatereductase  NADPH (EC 1.5.1.20), encoded by WP_035587936.1.